Peptidoglycan biosynthesis in Phyllobacterium trifolii

Class: Cell wall biogenesis. Proteins placed by automatic annotation (unreviewed entries).

Member: D-alanine--D-alanine ligase (EC 6.3.2.4). Genes: ddl (FHS21_003563, A0A839U9E2)
  2 D-alanine + ATP = D-alanyl-D-alanine + ADP + phosphate + H(+) [RHEA:11224]
Member: UDP-N-acetylmuramate dehydrogenase (EC 1.3.1.98). Genes: murB (FHS21_003560, A0A839UB26)
  UDP-N-acetyl-alpha-D-muramate + NADP(+) = UDP-N-acetyl-3-O-(1-carboxyvinyl)-alpha-D-glucosamine + NADPH + H(+) [RHEA:12248]
Member: glutamate racemase (EC 5.1.1.3). Genes: murI (FHS21_005213, A0A839UFR3)
  L-glutamate = D-glutamate [RHEA:12813]
Member: UDP-N-acetylmuramoyl-L-alanine--D-glutamate ligase (EC 6.3.2.9). Genes: murD (FHS21_003556, A0A839UE08)
  UDP-N-acetyl-alpha-D-muramoyl-L-alanine + D-glutamate + ATP = UDP-N-acetyl-alpha-D-muramoyl-L-alanyl-D-glutamate + ADP + phosphate + H(+) [RHEA:16429]
Member: UDP-N-acetylglucosamine 1-carboxyvinyltransferase (EC 2.5.1.7). Genes: murA (FHS21_004374, A0A839UHC2)
  phosphoenolpyruvate + UDP-N-acetyl-alpha-D-glucosamine = UDP-N-acetyl-3-O-(1-carboxyvinyl)-alpha-D-glucosamine + phosphate [RHEA:18681]
Member: UDP-N-acetylmuramate--L-alanine ligase (EC 6.3.2.8). Genes: murC (FHS21_003559, A0A839UB94)
  UDP-N-acetyl-alpha-D-muramate + L-alanine + ATP = UDP-N-acetyl-alpha-D-muramoyl-L-alanine + ADP + phosphate + H(+) [RHEA:23372]
Member: UDP-N-acetylmuramoyl-L-alanyl-D-glutamate--2,6-diaminopimelate ligase (EC 6.3.2.13). Genes: murE (FHS21_003553, A0A839U9D4)
  UDP-N-acetyl-alpha-D-muramoyl-L-alanyl-D-glutamate + meso-2,6-diaminopimelate + ATP = UDP-N-acetyl-alpha-D-muramoyl-L-alanyl-gamma-D-glutamyl-meso-2,6-diaminopimelate + ADP + phosphate + H(+) [RHEA:23676]
Member: peptidoglycan glycosyltransferase (EC 2.4.99.28). Genes: FHS21_000930 (A0A839U3A1), FHS21_001094 (A0A839U418), FHS21_000212 (A0A839U6Q8), FHS21_001423 (A0A839U7Q6), mtgA (FHS21_005780, A0A839UE07)
  [GlcNAc-(1->4)-Mur2Ac(oyl-L-Ala-gamma-D-Glu-L-Lys-D-Ala-D-Ala)](n)-di-trans,octa-cis-undecaprenyl diphosphate + beta-D-GlcNAc-(1->4)-Mur2Ac(oyl-L-Ala-gamma-D-Glu-L-Lys-D-Ala-D-Ala)-di-trans,octa-cis-undecaprenyl diphosphate = [GlcNAc-(1->4)-Mur2Ac(oyl-L-Ala-gamma-D-Glu-L-Lys-D-Ala-D-Ala)](n+1)-di-trans,octa-cis-undecaprenyl diphosphate + di-trans,octa-cis-undecaprenyl diphosphate + H(+) [RHEA:23708]
Member: UDP-N-acetylmuramoyl-tripeptide--D-alanyl-D-alanine ligase (EC 6.3.2.10). Genes: murF (FHS21_003554, A0A839U8L5)
  D-alanyl-D-alanine + UDP-N-acetyl-alpha-D-muramoyl-L-alanyl-gamma-D-glutamyl-meso-2,6-diaminopimelate + ATP = UDP-N-acetyl-alpha-D-muramoyl-L-alanyl-gamma-D-glutamyl-meso-2,6-diaminopimeloyl-D-alanyl-D-alanine + ADP + phosphate + H(+) [RHEA:28374]
Member: phospho-N-acetylmuramoyl-pentapeptide-transferase (EC 2.7.8.13). Genes: mraY (FHS21_003555, A0A839UF78)
  UDP-N-acetyl-alpha-D-muramoyl-L-alanyl-gamma-D-glutamyl-meso-2,6-diaminopimeloyl-D-alanyl-D-alanine + di-trans,octa-cis-undecaprenyl phosphate = di-trans,octa-cis-undecaprenyl diphospho-N-acetyl-alpha-D-muramoyl-L-alanyl-D-glutamyl-meso-2,6-diaminopimeloyl-D-alanyl-D-alanine + UMP [RHEA:28386]
Member: undecaprenyldiphospho-muramoylpentapeptide beta-N-acetylglucosaminyltransferase (EC 2.4.1.227). Genes: murG (FHS21_003558, A0A839UE44)
  di-trans,octa-cis-undecaprenyl diphospho-N-acetyl-alpha-D-muramoyl-L-alanyl-D-glutamyl-meso-2,6-diaminopimeloyl-D-alanyl-D-alanine + UDP-N-acetyl-alpha-D-glucosamine = di-trans,octa-cis-undecaprenyl diphospho-[N-acetyl-alpha-D-glucosaminyl-(1->4)]-N-acetyl-alpha-D-muramoyl-L-alanyl-D-glutamyl-meso-2,6-diaminopimeloyl-D-alanyl-D-alanine + UDP + H(+) [RHEA:31227]
Other members. Genes: FHS21_000872 (A0A839U0N1), FHS21_000336 (A0A839U1V3), FHS21_002531 (A0A839U4W1), FHS21_002392 (A0A839U5H0), FHS21_001031 (A0A839U6K3), murJ (FHS21_000917, A0A839U701), FHS21_001402 (A0A839U8F1), FHS21_002084 (A0A839U9S1), FHS21_004611 (A0A839UB43), FHS21_004779 (A0A839UB92), FHS21_002895 (A0A839UBZ9), FHS21_004278 (A0A839UDD6), FHS21_005871 (A0A839UE80), FHS21_005629 (A0A839UF52), FHS21_004122 (A0A839UFS6), FHS21_006081 (A0A839UGE5), FHS21_004431 (A0A839UGK9), FHS21_004673 (A0A839UH90), FHS21_005290 (A0A839UJB2)
